ATP-dependent chromatin remodeling - Charadrius vociferus (killdeer)
KEGG pathway cvf03082
Organism: Charadrius vociferus (killdeer) (Eukaryotes > Animals > Birds > other Neoaves)
Derived from the reference map by orthology, which does not show that the pathway is active here.
Class: Genetic Information Processing > Chromosome

## Genes
- SMARCA5 (104294562): SWI/SNF-related matrix-associated actin-dependent regulator of chromatin subfamily A member 5 [K11654; EC 5.6.2.-]
- BAZ1A (104288235): bromodomain adjacent to zinc finger domain protein 1A [K11655]
- BAZ1B (104289874): tyrosine-protein kinase BAZ1B [K11658]
- BAZ2B (104286825): bromodomain adjacent to zinc finger domain protein 2B [K26167]
- CHRAC1 (104289262): chromatin accessibility complex protein 1 [K11656]
- POLE3 (104291120): DNA polymerase epsilon subunit 3 [K02326; EC 2.7.7.7]
- RSF1 (104283073): remodeling and spacing factor 1 [K11657]
- SMARCA1 (104290269): probable global transcription activator SNF2L1 [K11727; EC 5.6.2.-]
- BPTF (104295077): LOW QUALITY PROTEIN: nucleosome-remodeling factor subunit BPTF [K11728]
- RBBP4 (104284425): histone-binding protein RBBP4 [K10752]
- RBBP7 (104286137): histone-binding protein RBBP7 [K11659]
- CECR2 (104281709): LOW QUALITY PROTEIN: cat eye syndrome critical region protein 2 [K25830]
- CHD4 (104293067): chromodomain-helicase-DNA-binding protein 4 [K11643; EC 5.6.2.-]
- HDAC1 (104285997): histone deacetylase 1 [K06067; EC 3.5.1.98]
- HDAC2 (104294051): histone deacetylase 2 isoform X1 [K06067; EC 3.5.1.98]
- 104287667: methyl-CpG-binding domain protein 2 [K11590]
- MBD3 (104289042): methyl-CpG-binding domain protein 3 [K11591]
- MTA3 (104289679): metastasis-associated protein MTA3 [K11660]
- MTA1 (104293385): LOW QUALITY PROTEIN: metastasis-associated protein MTA1 [K11660]
- GATAD2A (104283489): transcriptional repressor p66-alpha isoform X1 [K23194]
- GATAD2B (104286909): transcriptional repressor p66-beta [K23194]
- PHF6 (104283531): PHD finger protein 6 isoform X1 [K23310]
- CDK2AP1 (104282189): cyclin-dependent kinase 2-associated protein 1 isoform X1 [K26454]
- SMARCA2 (104285773): probable global transcription activator SNF2L2 isoform X1 [K11647; EC 5.6.2.-]
- 104285986: probable global transcription activator SNF2L2 [K11647; EC 5.6.2.-]
- 104282054: transcription activator BRG1-like [K11647; EC 5.6.2.-]
- SMARCB1 (104293699): SWI/SNF-related matrix-associated actin-dependent regulator of chromatin subfamily B member 1 [K11648]
- SMARCC1 (104287035): SWI/SNF complex subunit SMARCC1 [K11649]
- SMARCD2 (104285371): SWI/SNF-related matrix-associated actin-dependent regulator of chromatin subfamily D member 2 [K11650]
- SMARCD3 (104290060): SWI/SNF-related matrix-associated actin-dependent regulator of chromatin subfamily D member 3 [K11650]
- SMARCD1 (104284834): SWI/SNF-related matrix-associated actin-dependent regulator of chromatin subfamily D member 1 [K11650]
- SMARCE1 (104290056): SWI/SNF-related matrix-associated actin-dependent regulator of chromatin subfamily E member 1 isoform X1 [K11651]
- ACTB (104290146): actin, cytoplasmic 1 isoform X1 [K05692]
- ACTL6A (104295563): actin-like protein 6A [K11340]
- BCL7B (104289881): B-cell CLL/lymphoma 7 protein family member B [K25605]
- BCL7A (104282212): B-cell CLL/lymphoma 7 protein family member A [K25605]
- SS18 (104287903): protein SSXT [K15623]
- SS18L1 (104293912): calcium-responsive transactivator [K15623]
- ARID1A (104283930): AT-rich interactive domain-containing protein 1A [K11653]
- ARID1B (104288758): AT-rich interactive domain-containing protein 1B [K11653]
- DPF3 (104283987): zinc finger protein DPF3 isoform X1 [K22198]
- DPF2 (104290838): LOW QUALITY PROTEIN: zinc finger protein ubi-d4 [K13196]
- ARID2 (104282755): AT-rich interactive domain-containing protein 2 [K11765]
- PBRM1 (104291936): protein polybromo-1 isoform X1 [K11757]
- BRD7 (104286481): bromodomain-containing protein 7 [K11723]
- PHF10 (104292147): PHD finger protein 10 [K22197]
- BRD9 (104295280): bromodomain-containing protein 9 [K22184]
- BICRA (104288305): LOW QUALITY PROTEIN: glioma tumor suppressor candidate region gene 1 protein [K25612]
- BICRAL (104289536): GLTSCR1-like protein [K25613]
- INO80 (104295875): DNA helicase INO80 [K11665; EC 5.6.2.-]
- INO80C (104286814): LOW QUALITY PROTEIN: INO80 complex subunit C [K11667]
- INO80D (104291010): INO80 complex subunit D [K11668]
- NFRKB (104291550): nuclear factor related to kappa-B-binding protein isoform X1 [K11671]
- UCHL5 (104293369): ubiquitin carboxyl-terminal hydrolase isozyme L5 [K05610; EC 3.4.19.12]
- RUVBL1 (104290734): ruvB-like 1 [K04499; EC 5.6.2.4]
- ACTR5 (104285018): actin-related protein 5 [K11672]
- ACTR8 (104282807): actin-related protein 8 [K11673]
- YY1 (104291792): transcriptional repressor protein YY1 [K09201]
- DMAP1 (104286284): DNA methyltransferase 1-associated protein 1 [K11324]
- YEATS4 (104288951): YEATS domain-containing protein 4 [K11341]
- VPS72 (104289215): LOW QUALITY PROTEIN: vacuolar protein sorting-associated protein 72 homolog [K11664]
- 104285643: histone H2A-beta, sperm-like [K11251]
- 104291694: core histone macro-H2A.1 isoform X1 [K11251]
- 104285117: histone H2A.V-like [K11251]
- 104286889: histone H2A.Z [K11251]
- 104294220: core histone macro-H2A.2 isoform X1 [K11251]
- 104294725: histone H2A-IV [K11251]
- 104294733: histone H2A.J-like [K11251]
- 104294752: histone H2A-IV-like [K11251]
- 104294754: histone H2A-IV-like [K11251]
- 104294755: histone H2A-like [K11251]
- 104294759: histone H2A-like [K11251]
- 104296096: histone H2A [K11251]
- ACTR6 (104284309): actin-related protein 6 [K11662]
- EP400 (104289193): E1A-binding protein p400 [K11320; EC 5.6.2.-]
- TRRAP (104287480): transformation/transcription domain-associated protein [K08874]
- MORF4L1 (104283010): mortality factor 4-like protein 1 [K11339]
- MRGBP (104294026): MRG/MORF4L-binding protein [K11343]
- BRD8 (104293853): bromodomain-containing protein 8 [K11321]
- ING3 (104285246): inhibitor of growth protein 3 [K11319]
- EPC2 (104287630): enhancer of polycomb homolog 2 [K11322]
- EPC1 (104295353): enhancer of polycomb homolog 1 isoform X1 [K11322]
- MEAF6 (104281824): chromatin modification-related protein MEAF6 [K11344]
